One subsystem of EMBL GEMs Xanthomonas oryzae pv oryzae PXO99A, a genome-scale metabolic model of Xanthomonas oryzae pv oryzae PXO99A: 28 reactions and 23 genes.
The model file names no subsystems; reactions are grouped by the subsystem or pathway that their identifiers have in BiGG, VMH, KEGG or MetaCyc, so a group may be only a fragment of its pathway.

- N2-Acetyl-L-ornithine + H2O => Acetate + Ornithine in the cytosol. Acetylornithine deacetylase (EC 3.5.1.16), encoded by WP_011259280.1.
- Carbamoyl phosphate + Ornithine <=> L-Citrulline + H+ + Phosphate in the cytosol. Ornithine carbamoyltransferase (EC 2.1.3.3), encoded by WP_011259283.1.
- L-Aspartate + ATP + L-Citrulline => AMP + N(omega)-(L-Arginino)succinate + H+ + Diphosphate in the cytosol. Argininosuccinate synthase (EC 6.3.4.5), encoded by WP_011408723.1.
- N(omega)-(L-Arginino)succinate <=> L-Arginine + Fumarate in the cytosol. Argininosuccinate lyase (EC 4.3.2.1), encoded by WP_011408717.1.
- L-Arginine + H+ => Agmatine + CO2 in the cytosol. Arginine decarboxylase (EC 4.1.1.19), encoded by WP_012443696.1.
- 2-Oxoglutarate + Ornithine => L-Glutamate + L-Glutamate 5-semialdehyde in the cytosol. Ornithine transaminase (EC 2.6.1.13), encoded by WP_011259128.1.
- L-Glutamate 5-semialdehyde => 1-Pyrroline-5-carboxylate + H+ + H2O in the cytosol. L-glutamate 5-semialdehyde dehydratase (spontaneous), spontaneous (no gene).
- 1-Pyrroline-5-carboxylate + 2 H2O + NAD+ => L-Glutamate + H+ + NADH in the cytosol. 1-pyrroline-5-carboxylate dehydrogenase (EC 1.5.1.12), encoded by WP_011260487.1.
- Acetyl-CoA + L-Glutamate => N-Acetyl-L-glutamate + CoA + H+ in the cytosol. N-acetylglutamate synthase (EC 2.3.1.1), no gene assigned.
- N2-Acetyl-L-ornithine + 2-Oxoglutarate <=> N-Acetyl-L-glutamate 5-semialdehyde + L-Glutamate in the cytosol. Acetylornithine transaminase (EC 2.6.1.11), encoded by WP_011259128.1 or WP_012445828.1.
- ATP + L-Glutamate => ADP + L-Glutamate 5-phosphate in the cytosol. Glutamate 5-kinase (EC 2.7.2.11), encoded by WP_011408715.1.
- L-Glutamate 5-phosphate + H+ + NADPH => L-Glutamate 5-semialdehyde + NADP+ + Phosphate in the cytosol. Glutamate-5-semialdehyde dehydrogenase (EC 1.2.1.41), encoded by WP_011408714.1.
- L-Glutamate + 2-keto-4-methylthiobutyrate => 2-Oxoglutarate + L-Methionine in the cytosol. 2-keto-4-methylthiobutyrate transamination (EC 2.6.1.5, 2.6.1.57), encoded by WP_011257021.1.
- 4-Aminobutanoate + 2-Oxoglutarate => L-Glutamate + Succinic semialdehyde in the cytosol. 4-aminobutyrate transaminase (EC 2.6.1.19), encoded by WP_011259128.1.
- H2O + NAD+ + Succinic semialdehyde => 2 H+ + NADH + Succinate in the cytosol. Succinate-semialdehyde dehydrogenase (NAD) (EC 1.2.1.24), encoded by WP_012444676.1.
- H2O + NADP+ + Succinic semialdehyde => 2 H+ + NADPH + Succinate in the cytosol. Succinate-semialdehyde dehydrogenase (NADP) (EC 1.2.1.79), encoded by WP_012444244.1 or WP_012444676.1.
- 2-Oxoglutarate + Putrescine => 4-Aminobutanal + L-Glutamate in the cytosol. Putrescine Transaminase (EC 2.6.1.82), no gene assigned.
- 4-Aminobutanal + H2O + NAD+ => 4-Aminobutanoate + 2 H+ + NADH in the cytosol. Aminobutyraldehyde dehydrogenase (EC 1.2.1.3), encoded by WP_012444244.1.
- 1-Pyrroline-5-carboxylate + 2 H+ + NADPH => NADP+ + L-Proline in the cytosol. Pyrroline-5-carboxylate reductase (EC 1.5.1.2), encoded by WP_011407961.1.
- FAD + L-Proline => 1-Pyrroline-5-carboxylate + FADH2 + H+ in the cytosol. Proline dehydrogenase (EC 1.5.99.8), encoded by WP_011260487.1.
- S-Adenosyl-L-methionine + H+ => S-Adenosylmethioninamine + CO2 in the cytosol. Adenosylmethionine decarboxylase (EC 4.1.1.50), encoded by WP_011260494.1.
- S-Adenosylmethioninamine + Putrescine => 5-Methylthioadenosine + H+ + Spermidine in the cytosol. Spermidine synthase (EC 2.5.1.16), encoded by WP_011257190.1 or WP_027703278.1 or WP_041182621.1.
- 5-Methylthioadenosine + Phosphate => Adenine + 5-Methylthio-5-deoxy-D-ribose 1-phosphate in the cytosol. 5  methylthioadenosine phosphorylase (EC 2.4.2.28), encoded by WP_027703687.1.
- 5-Methylthio-5-deoxy-D-ribose 1-phosphate <=> 5-Methylthio-5-deoxy-D-ribulose 1-phosphate in the cytosol. 5-methylthioribose-1-phosphate isomerase (EC 5.3.1.23), encoded by WP_011259069.1.
- 5-Methylthio-5-deoxy-D-ribulose 1-phosphate => H2O + 2,3-diketo-5-methylthio-1-phosphopentane in the cytosol. 5-Methylthio-5-deoxy-D-ribulose 1-phosphate dehydratase (EC 4.2.1.109), encoded by WP_027703723.1.
- 3 H2O + 2,3-diketo-5-methylthio-1-phosphopentane => Formate + 6 H+ + Phosphate + 2-keto-4-methylthiobutyrate in the cytosol. 2 3 diketo 5 methylthio 1 phosphopentane degradation reaction, no gene assigned.
- L-Arginine + H+ => Agmatine + CO2 in the periplasm. Arginine decarboxylase (EC 4.1.1.19), encoded by WP_012443696.1.
- 2 ATP + L-Glutamine + H2O + Bicarbonate => 2 ADP + Carbamoyl phosphate + L-Glutamate + 2 H+ + Phosphate in the cytosol. Carbamoyl-phosphate synthase (glutamine-hydrolysing) (EC 6.3.5.5), encoded by WP_011259463.1 or (WP_011259463.1 and WP_011259464.1).

Subsystem: Arginine and proline metabolism